D-alanine biosynthesis in Rugamonas brunnea

Class: Amino-acid biosynthesis. Proteins placed by automatic annotation (unreviewed entries).

Sub-pathway: D-alanine from L-alanine
Step 1 of 1: alanine racemase (EC 5.1.1.1). Genes: alr (H3H37_02205, A0A7W2IA02)
  L-alanine = D-alanine [RHEA:20249]
